Heme O biosynthesis in Duganella flavida

Class: Porphyrin-containing compound metabolism. Proteins placed by automatic annotation (unreviewed entries).

Sub-pathway: heme O from protoheme
Step 1 of 1: heme o synthase (EC 2.5.1.141). Genes: ctaB (GTP46_03345, A0A6L8K724)
  heme b + (2E,6E)-farnesyl diphosphate + H2O = Fe(II)-heme o + diphosphate [RHEA:28070]
